D-tagatose 6-phosphate degradation in Oceanobacillus chungangensis

Class: Carbohydrate metabolism. Proteins placed by automatic annotation (unreviewed entries).

Sub-pathway: D-glyceraldehyde 3-phosphate and glycerone phosphate from D-tagatose 6-phosphate
Step 1 of 2: tagatose-6-phosphate kinase (EC 2.7.1.144). Genes: pfkB (CWR45_09195, A0A3D8PUJ4)
  D-tagatofuranose 6-phosphate + ATP = D-tagatofuranose 1,6-bisphosphate + ADP + H(+) [RHEA:12420]
